IMP biosynthesis via de novo pathway in Rhizophagus irregularis DAOM 181602=DAOM 197198

Class: Purine metabolism. Proteins placed by automatic annotation (unreviewed entries).

Sub-pathway: 5-amino-1-(5-phospho-D-ribosyl)imidazole from N(2)-formyl-N(1)-(5-phospho-D-ribosyl)glycinamide
Step 1 of 2: phosphoribosylformylglycinamidine synthase (EC 6.3.5.3). Genes: GLOIN_2v1607734 (A0A2P4Q0N2)
  N(2)-formyl-N(1)-(5-phospho-beta-D-ribosyl)glycinamide + L-glutamine + ATP + H2O = 2-formamido-N(1)-(5-O-phospho-beta-D-ribosyl)acetamidine + L-glutamate + ADP + phosphate + H(+) [RHEA:17129]
Step 2 of 2: phosphoribosylformylglycinamidine cyclo-ligase (EC 6.3.3.1); phosphoribosylamine--glycine ligase (EC 6.3.4.13). Genes: GLOIN_2v1750335 (A0A2P4Q6H0)
  2-formamido-N(1)-(5-O-phospho-beta-D-ribosyl)acetamidine + ATP = 5-amino-1-(5-phospho-beta-D-ribosyl)imidazole + ADP + phosphate + H(+) [RHEA:23032]
  5-phospho-beta-D-ribosylamine + glycine + ATP = N(1)-(5-phospho-beta-D-ribosyl)glycinamide + ADP + phosphate + H(+) [RHEA:17453]

Sub-pathway: 5-amino-1-(5-phospho-D-ribosyl)imidazole-4-carboxylate from 5-amino-1-(5-phospho-D-ribosyl)imidazole (carboxylase route)
Step 1 of 1: phosphoribosylaminoimidazole carboxylase (EC 4.1.1.21). Genes: GLOIN_2v1554458 (U9TSS1)
  5-amino-1-(5-phospho-D-ribosyl)imidazole-4-carboxylate + H(+) = 5-amino-1-(5-phospho-beta-D-ribosyl)imidazole + CO2 [RHEA:10792]

Sub-pathway: 5-amino-1-(5-phospho-D-ribosyl)imidazole-4-carboxamide from 5-amino-1-(5-phospho-D-ribosyl)imidazole-4-carboxylate
Step 2 of 2: adenylosuccinate lyase (EC 4.3.2.2). Genes: GLOIN_2v1529439 (A0A2P4QP01)
  (2S)-2-[5-amino-1-(5-phospho-beta-D-ribosyl)imidazole-4-carboxamido]succinate = 5-amino-1-(5-phospho-beta-D-ribosyl)imidazole-4-carboxamide + fumarate [RHEA:23920]
  N(6)-(1,2-dicarboxyethyl)-AMP = fumarate + AMP [RHEA:16853]

Sub-pathway: N(1)-(5-phospho-D-ribosyl)glycinamide from 5-phospho-alpha-D-ribose 1-diphosphate
Step 1 of 2: amidophosphoribosyltransferase (EC 2.4.2.14). Genes: GLOIN_2v1553577 (A0A2H5TK66), GLOIN_2v1500407 (A0A2P4QXC9)
  5-phospho-beta-D-ribosylamine + L-glutamate + diphosphate = 5-phospho-alpha-D-ribose 1-diphosphate + L-glutamine + H2O [RHEA:14905]

Not placed at a step:
Other members. Genes: GLOIN_2v1702898 (U9U732), GLOIN_2v1625093 (U9UW82), GLOIN_2v1742412 (A0A2P4PV29)
